A KEGG organism pathway
Organism: Kytococcus sedentarius (Prokaryotes > Bacteria > Actinomycetota > Kytococcus)
The steps and any description are KEGG's general ones. This genome's genes are matched to them by orthology.

Reaction sequence 1:
Step 1: Acetyl-CoA <=> Acetyl phosphate. Acetyl-CoA + Orthophosphate <=> CoA + Acetyl phosphate (R00230, EC 2.3.1.8). Catalysed by phosphate acetyltransferase: Ksed_11260.
Step 2: Acetyl phosphate <=> Acetate. ATP + Acetate <=> ADP + Acetyl phosphate (R00315, EC 2.7.2.1). Catalysed by acetate kinase: Ksed_11270.

Further reactions:
L-Glutamate => 2-Oxoglutarate. L-Glutamate + NAD+ + H2O <=> 2-Oxoglutarate + Ammonia + NADH + H+ (R00243, EC 1.4.1.2). Catalysed by glutamate dehydrogenase: Ksed_08770.
L-Alanine <=> Pyruvate. L-Alanine + NAD+ + H2O <=> Pyruvate + Ammonia + NADH + H+ (R00396, EC 1.4.1.1). Catalysed by alanine dehydrogenase: Ksed_03060.

Compounds on the reference map, across all species:
Pyruvate; Acetyl-CoA; L-Glutamate; 2-Oxoglutarate; Acetate; L-Alanine; Acetaldehyde; Sulfite; L-Cysteine; Acetyl phosphate; Taurine; L-Cysteate; Hypotaurine; Sulfoacetaldehyde; 3-Sulfino-L-alanine; Cysteamine; Taurocyamine; N-Phosphotaurocyamine; Taurocholate; 2-Hydroxyethanesulfonate; 5-L-Glutamyl-taurine; Aminoacetaldehyde; Sulfoacetate; Sulfoacetyl-CoA

The pathway described above: Taurine and hypotaurine metabolism - Kytococcus sedentarius
KEGG pathway kse00430
Class: Metabolism > Metabolism of other amino acids

Modules complete in this genome:
Phosphate acetyltransferase-acetate kinase pathway, acetyl-CoA => acetate (M00579)

Related pathways:
Cysteine and methionine metabolism; Cyanoamino acid metabolism; Glutathione metabolism; Pyruvate metabolism; Sulfur metabolism
